A KEGG organism pathway
Organism: Petaurus breviceps papuanus (sugar glider) (Eukaryotes > Animals > Mammals > other Metatheria)
The steps and any description are KEGG's general ones. This genome's genes are matched to them by orthology.

[Interactions and regulation (reference wiring, genes placed by orthology)]
- CUBN binds AMN.
- Cyanocobalamin/Methylcobalamin/Cobamide coenzyme binds the complex of CBLIF + CUBN.
- CBLIF binds Cyanocobalamin/Methylcobalamin/Cobamide coenzyme.
- CBLIF dissociates from Cyanocobalamin/Methylcobalamin/Cobamide coenzyme.
- TCN2 binds Cyanocobalamin/Methylcobalamin/Cobamide coenzyme.
- Retinol binds RBP2.

[Genes]
- LRAT (138175179): phosphatidylcholine-retinol O-acyltransferase [K00678; EC 2.3.1.135]
- BTD (138161656): biotinidase [K01435; EC 3.5.1.12]
- ABCC1 (138160028): ATP-binding cassette, subfamily C (CFTR/MRP), member 1 [K05665; EC 7.6.2.3]
- ABCD4 (138164406): ATP-binding cassette, subfamily D (ALD), member 4 [K05678; EC 7.6.2.8]
- APOA1 (138155046): apolipoprotein A-I [K08757]
- APOA4 (138154759): apolipoprotein A-IV [K08760]
- AWAT2 (138141644): diacylglycerol O-acyltransferase 2-like protein 4 [K11156; EC 2.3.1.75, 2.3.1.76]
- 138168663: pancreatic triacylglycerol lipase-like [K14073; EC 3.1.1.3]
- SLC5A6 (138149133): solute carrier family 5 (sodium-dependent multivitamin transporter), member 6 [K14386]
- APOB (138173070): apolipoprotein B [K14462]
- 138148357: glutamate carboxypeptidase II (folate hydrolase 1) [K14592; EC 3.4.17.21]
- SLC19A1 (138170811): solute carrier family 19 (folate transporter), member 1 [K14609]
- SLC19A2 (138166252): solute carrier family 19 (thiamine transporter), member 2/3 [K14610]
- SLC19A3 (138174358): solute carrier family 19 (thiamine transporter), member 2/3 [K14610]
- 138160631: solute carrier family 23 (nucleobase transporter), member 1 [K14611]
- SLC23A1 (138174132): solute carrier family 23 (nucleobase transporter), member 1 [K14611]
- SLC46A1 (138162548): MFS transporter, PCFT/HCP family, solute carrier family 46 (folate transporter), member 1 [K14613]
- CBLIF (138177080): gastric intrinsic factor [K14615]
- CUBN (138159914): cubilin [K14616]
- LMBRD1 (138148111): LMBR1 domain-containing protein 1 [K14617]
- TCN2 (138156446): transcobalamin-2 [K14619]
- SLC52A3 (138150430): riboflavin transporter 2 [K14620]
- 138150527: riboflavin transporter 2 [K14620]
- PLB1 (138148986): phospholipase B1, membrane-associated [K14621; EC 3.1.1.4, 3.1.1.5]
- RBP2 (138142828): retinol binding protein 2 [K14622]
- AMN (138173719): protein amnionless [K18259]

This pathway is Vitamin digestion and absorption - Petaurus breviceps papuanus (sugar glider).
KEGG pathway pbrv04977
Class: Organismal Systems > Digestive system
